Chromatin organisation > DNA methylation > RNA-directed DNA methylation (RdDM) pathway > de novo DNA methylase (DRM)
Malus domestica, MapMan bin assignment (PLAZA 5.0)

Identifier: 12.5.1.11
Parent bin: Chromatin organisation > DNA methylation > RNA-directed DNA methylation (RdDM) pathway

Genes assigned to this bin (2):
- MD09G1029900
- MD17G1031900
